Organism: Oropetium thomaeum
Source: MapMan bin assignment (PLAZA 5.0)

Genes assigned to this bin (2):
- Ot_Chr10_g24953
- Ot_Chr10_gn30161

MapMan bin: Redox homeostasis > enzymatic reactive oxygen scavenging > superoxide dismutase activities > iron superoxide dismutase (FSD)
Identifier: 10.2.1.1
Parent bin: Redox homeostasis > enzymatic reactive oxygen scavenging > superoxide dismutase activities
